One subsystem of Path2Models BMID000000140610, a genome-scale metabolic model of Schizophyllum commune (strain H4-8 / FGSC 9210): 2 reactions and 3 genes.
The model assigns no subsystems; reactions are grouped by the KEGG pathway of their KEGG reaction, so a group may be only a fragment of its pathway. Arrows are two-way because the pipeline did not curate directions.

1. salicylate,NADH:oxygen oxidoreductase (1-hydroxylating, decarboxylating), EC 1.14.13.1
   2 H(+) + NADH(2-) + salicylate + dioxygen ⇌ CO(2) + catechol + H2O + NAD(+)  (intracellular)
   Genes: SCHCODRAFT_02703927 or SCHCODRAFT_02625836 or SCHCODRAFT_02625416

2. 1-hydroxy-2-naphthoate,NADH:oxygen oxidoreductase (2-hydroxylating, decarboxylating), EC 1.14.13.1, 1.14.13.135
   2 H(+) + NADH(2-) + 1-hydroxy-2-naphthoate + dioxygen ⇌ CO(2) + H2O + NAD(+) + naphthalene-1,2-diol  (intracellular)
   Genes: SCHCODRAFT_02703927 or SCHCODRAFT_02625836 or SCHCODRAFT_02625416

Genes: SCHCODRAFT_02703927, SCHCODRAFT_02625836, SCHCODRAFT_02625416

Subsystem: Polycyclic aromatic hydrocarbon degradation